Purine catabolism in Raoultella ornithinolytica 10 5246
Subsystem of AGORA2 Raoultella ornithinolytica 10 5246, a genome-scale metabolic model of Raoultella ornithinolytica 10 5246, version 2.01. It holds 12 reactions and 14 genes.

1. 5aizc decarboxylase, EC 4.1.1.21
   5-amino-1-(5-phospho-D-ribosyl)imidazole-4-carboxylate + H+ → 5-amino-1-(5-phospho-D-ribosyl)imidazole + CO2  (cytosol)
   Genes: (HMPREF9690_RS20665 and HMPREF9690_RS20670) or HMPREF9690_RS20670 or HMPREF9690_RS20665

2. Adenosine Deaminase, EC 3.5.4.4
   Adenosine + H2O + H+ → Inosine + Ammonium  (cytosol)
   Genes: HMPREF9690_RS13705

3. Purine-Nucleoside Phosphorylase (Inosine), EC 2.4.2.1, 2.4.2.15
   Inosine + phosphate ⇌ Hypoxanthine + alpha-D-Ribose 1-phosphate  (cytosol)
   Genes: HMPREF9690_RS16900 or HMPREF9690_RS23170

4. Purine-Nucleoside Phosphorylase (Deoxyinosine), EC 2.4.2.1, 2.4.2.4
   Deoxyinosine + phosphate ⇌ 2-Deoxy-D-ribose 1-phosphate + Hypoxanthine  (cytosol)
   Genes: HMPREF9690_RS23170 or HMPREF9690_RS16900

5. Purine-Nucleoside Phosphorylase (Deoxyadenosine), EC 2.4.2.1
   2-deoxyadenosine + phosphate ⇌ 2-Deoxy-D-ribose 1-phosphate + Adenine  (cytosol)
   Genes: HMPREF9690_RS23170 or HMPREF9690_RS16900

6. Purine-Nucleoside Phosphorylase (Deoxyguanosine), EC 2.4.2.1, 2.4.2.4
   Deoxyguanosine + phosphate ⇌ 2-Deoxy-D-ribose 1-phosphate + Guanine  (cytosol)
   Genes: HMPREF9690_RS23170 or HMPREF9690_RS16900

7. Guanine Deaminase, EC 3.5.4.3
   Guanine + H2O + H+ → Ammonium + Xanthine  (cytosol)
   Genes: HMPREF9690_RS17785

8. Xanthine phosphoribosyltransferase, reversible, EC 2.4.2.22, 2.4.2.8
   Diphosphate + Xanthosine 5-phosphate ⇌ 5-Phospho-alpha-D-ribose 1-diphosphate + Xanthine  (cytosol)
   Genes: HMPREF9690_RS22390 or HMPREF9690_RS21790

9. Xanthine:NAD+ Oxidoreductase, EC 1.17.1.4
   H2O + NAD+ + Xanthine → H+ + NADH + Urate  (cytosol)
   Genes: HMPREF9690_RS13310 and unknown gene and HMPREF9690_RS13315

10. Purine-Nucleoside Phosphorylase (Guanosine), EC 2.4.2.1, 2.4.2.15
   Guanosine + phosphate ⇌ Guanine + alpha-D-Ribose 1-phosphate  (cytosol)
   Genes: HMPREF9690_RS23170 or HMPREF9690_RS16900

11. adenosine hydrolase, EC 3.2.2.8
   Adenosine + H2O → Adenine + D-ribose  (cytosol)
   Genes: HMPREF9690_RS23005 or HMPREF9690_RS20750 or HMPREF9690_RS15560

12. 5-Nucleotidase (IMP), EC 3.1.3.5, 3.1.3.99
   H2O + IMP → Inosine + phosphate  (cytosol)
   Genes: HMPREF9690_RS20775